Organism: Capsicum annuum
Source: MapMan bin assignment (PLAZA 5.0)

Hydroxycinnamoyl-CoA:quinate/shikimate O-hydroxycinnamoyltransferase (1):
CAN.G1008.1

Cyt-P450 hydroxylase electron supply (2):
CAN.G475.20, CAN.G440.3

P-coumaroyl shikimate/quinate 3'-hydroxylase (5):
CAN.G134.29, CAN.G226.5, CAN.G959.12, CAN.G959.13, CAN.G959.14

Caffeoyl shikimate esterase (1):
CAN.G438.92

Caffeoyl-CoA 3-O-methyltransferase (7):
CAN.G1231.37, CAN.G354.25, CAN.G354.31, CAN.G370.41, CAN.G370.42, CAN.G370.43, CAN.G46.13

Cinnamoyl-CoA reductase (4):
CAN.G14.2, CAN.G1490.3, CAN.G407.61, CAN.G407.62

Ferulate 5-hydroxylase (1):
CAN.G358.6

Caffeic acid O-methyltransferase (3):
CAN.G303.28, CAN.G303.33, CAN.G303.27

Cinnamyl-alcohol dehydrogenase (1):
CAN.G1231.5

Cyt-P450 hydroxylase scaffold protein (12):
CAN.G1126.46, CAN.G1126.47, CAN.G1126.48, CAN.G1126.49, CAN.G1126.50, CAN.G1126.51, CAN.G1704.3, CAN.G201.39, CAN.G913.11, CAN.G913.8, CAN.G913.9, CAN.G946.5

MapMan bin: Cell wall organisation > lignin > monolignol biosynthesis
Identifier: 21.6.1
Parent bin: Cell wall organisation > lignin
Child terms with annotated genes: Cell wall organisation > lignin > monolignol biosynthesis > hydroxycinnamoyl-CoA:quinate/shikimate O-hydroxycinnamoyltransferase (HCT) (1); Cell wall organisation > lignin > monolignol biosynthesis > Cyt-P450 hydroxylase electron supply (2); Cell wall organisation > lignin > monolignol biosynthesis > p-coumaroyl shikimate/quinate 3'-hydroxylase (C3'H) (5); Cell wall organisation > lignin > monolignol biosynthesis > caffeoyl shikimate esterase (CSE) (1); Cell wall organisation > lignin > monolignol biosynthesis > caffeoyl-CoA 3-O-methyltransferase (CCoA-OMT) (7); Cell wall organisation > lignin > monolignol biosynthesis > cinnamoyl-CoA reductase (CCR) (4); Cell wall organisation > lignin > monolignol biosynthesis > ferulate 5-hydroxylase (F5H) (1); Cell wall organisation > lignin > monolignol biosynthesis > caffeic acid O-methyltransferase (COMT) (3); Cell wall organisation > lignin > monolignol biosynthesis > cinnamyl-alcohol dehydrogenase (1); Cell wall organisation > lignin > monolignol biosynthesis > Cyt-P450 hydroxylase scaffold protein (MSBP) (12)
